D-galactose detoxification

Organism: Brassica rapa ssp. Pekinensis
Source: ChinesecabbageCyc enzyme list, placed on PMN pathways by enzyme name (computationally predicted pathway/genome database)

Identifier: PWY-3821
Synonyms: UDP-D-galatose biosynthesis (from D-galactose)
Pathway class: Detoxification
Linked pathways: UDP-α-D-glucose -> UDP-α-D-xylose biosynthesis -> sucrose biosynthesis I (from photosynthesis)
Evidence in the reference record: computational

Summary (from the reference record of this pathway):
Even at low concentrations, free galactose and its derivatives are toxic to plants. This has been shown to be due to the inhibition of incorporation of glucose into cellulose, which in turns results in an inhibition of elongation of growth. However the molecular basis galactose toxicity is unclear. Feeding inhibitory concentrations of external galactose to intact roots is linked to an increase in galactose-1-phosphate but a decrease of UDP-galactose. It was shown that galactose-1-phosphate can act as a competitive inhibitor of UTP:glucose-1-phosphate uridyl transferase thereby inhibiting the formation of UDP-glucose, a precursor of cellulose biosynthesis (note that it was subsequently argued that the concentration of galactose-1-phosphate used in the experiment is unlikely to be physiological [PMID 9225860]. Other studies using galactose-resistant cell lines offered UDP-galactose as the main toxic metabolite (resistant lines were characterized by increased levels of UDP-galactose-4-epimerase). Irrespective of the exact mode of toxicity, plants must exercise a tight control over the levels of free galactose and its phosphorylated derivatives. Although galactose degradation is often understood to occur via the transfer of the UDP moiety of UDP-glucose to galactose-1-phosphate to form UDP-galactose (Leloir pathway, see galactose degradation I (Leloir pathway)), the degradation of galactose has also been shown in plants to occur via the conversion of galactose-1-phosphate to UDP-galactose by an uridyltransferase using UTP as uridine diphosphate source. The uridylation of galactose-1-phosphate is followed by the epimerization of UDP-galactose into UDP-glucose which is thought to play a central role as 'branch point' metabolite (formation of glucose-1-phosphate for energy needs, synthesis of transportable sucrose, or cell-wall synthesis in developing seedlings).

Reaction steps:
1. α-D-galactopyranose + ATP => H+ + α-D-galactose 1-phosphate + ADP (EC 2.7.1.6; GALACTOKIN-RXN)
   enzyme: galactokinase, encoded by BRAA03G033190.3.5C, BRAA05G039950.3.5C, BRAA01G043150.3.5C
2. H+ + α-D-galactose 1-phosphate + UTP => UDP-α-D-galactose + diphosphate (EC 2.7.7.10, 2.7.7.64; UTPHEXPURIDYLYLTRANS-RXN)
   enzyme: UDP-galactose pyrophosphorylase, encoded by BRAA09G054820.3.5C, BRAA10G022000.3.5C
3. UDP-α-D-galactose <=> UDP-α-D-glucose (EC 5.1.3.2; UDPGLUCEPIM-RXN)
   enzyme: UDP-glucose 4-epimerase, encoded by BRAA09G013460.3.5C, BRAA09G014830.3.5C, BRAA03G033190.3.5C, BRAA03G052430.3.5C, BRAA09G028670.3.5C, BRAA03G063650.3.5C, BRAA05G039950.3.5C, BRAA06G009070.3.5C, BRAA01G014700.3.5C, BRAA01G043150.3.5C, BRAA08G031360.3.5C

Genes (13): BRAA03G033190.3.5C, BRAA05G039950.3.5C, BRAA01G043150.3.5C, BRAA09G054820.3.5C, BRAA10G022000.3.5C, BRAA09G013460.3.5C, BRAA09G014830.3.5C, BRAA03G052430.3.5C, BRAA09G028670.3.5C, BRAA03G063650.3.5C, BRAA06G009070.3.5C, BRAA01G014700.3.5C, BRAA08G031360.3.5C
